L-methionine biosynthesis via salvage pathway in Methylomusa anaerophila

Class: Amino-acid biosynthesis. Proteins placed by automatic annotation (unreviewed entries).

Sub-pathway: L-methionine from S-methyl-5-thio-alpha-D-ribose 1-phosphate
Step 1 of 6: S-methyl-5-thioribose-1-phosphate isomerase (EC 5.3.1.23). Genes: mtnA (MAMMFC1_03775, A0A348APR8)
  5-(methylsulfanyl)-alpha-D-ribose 1-phosphate = 5-(methylsulfanyl)-D-ribulose 1-phosphate [RHEA:19989]
